TRNA-queuosine biosynthesis in Deinococcus puniceus

Class: tRNA modification. Proteins placed by automatic annotation (unreviewed entries).

Member: tRNA-guanosine(34) preQ1 transglycosylase (EC 2.4.2.29). Genes: tgt (SU48_13360, A0A172TCC4)
  7-aminomethyl-7-carbaguanine + guanosine(34) in tRNA = 7-aminomethyl-7-carbaguanosine(34) in tRNA + guanine [RHEA:24104]
Member: S-adenosylmethionine:tRNA ribosyltransferase-isomerase (EC 2.4.99.17). Genes: queA (SU48_07615, A0A172T9P0)
  7-aminomethyl-7-carbaguanosine(34) in tRNA + S-adenosyl-L-methionine = epoxyqueuosine(34) in tRNA + adenine + L-methionine + 2 H(+) [RHEA:32155]
